Clusters of the STRING functional association network
Organism: Felis catus

These are enzymes that catalyze nonsubstrate specific conversions of nucleoside diphosphates to nucleoside triphosphates. These enzymes play important roles in bacterial growth, signal transduction and pathogenicity., and Cytidine-diphosphatase activity: HDDC3, NME7, ENTPD6, NME4, ITPA, ENTPD4, NME3, NME2, ENTPD8, NME1
Nucleoside diphosphate kinase, active site: HDDC3, NME4, NME3, NME2, NME1
Cytidine-diphosphatase activity, and Nucleotide metabolism: NME7, ENTPD6, ITPA, ENTPD4, ENTPD8
Ribonucleoside-diphosphate reductase activity, and ITP metabolic process: RRM2, RRM1, RRM2B, AK3, ENTPD3
CTP synthase, and Inorganic diphosphate transport: CTPS2, ENTPD1, NUDT2, CTPS1, ENPP1
3,5-cyclic-AMP phosphodiesterase activity, and Thiamine metabolism: AK5, PDE7A, PDE8B, PDE8A, ENPP3, ADCY10, PDE1C, NT5C3A, AK4, AK8, PDE1A, PDE1B, PDE7B, PDE10A, AK2, AK1, AK7, NTPCR, LOC101090105, PDE4D
Thiamine metabolism, and 35-cyclic nucleotide phosphodiesterase N-terminal: AK5, ENPP3, PDE1C, NT5C3A, AK4, AK8, PDE1A, PDE1B, PDE7B, PDE10A, AK2, AK1, AK7, NTPCR
Adenylate kinase activity: AK5, AK4, AK8, AK1, AK7
35-cyclic nucleotide phosphodiesterase N-terminal, and Basophil activation: ENPP3, PDE1C, NT5C3A, PDE1A, PDE1B, PDE10A
PDE8 phosphodiesterase, and Adenylate cyclase activity: PDE8B, PDE8A, ADCY10, LOC101090105, PDE4D
Adenylate cyclase activating pathway, and Mu-type opioid receptor binding: ADCY6, PDE3A, ADCY3, ADCY4, ADCY8, LOC102900772, ADCY9, PDE3B, PDE6C, ADCY7, RAPGEF4, RAPGEF3, GUK1, GNAL, PDE9A, GNAS, ADCY2, ADCY1, ADCY5
Adenylate cyclase activating pathway, and Mu-type opioid receptor binding: ADCY6, ADCY3, ADCY4, ADCY8, LOC102900772, ADCY9, RAPGEF4, RAPGEF3, GNAL, GNAS, ADCY2, ADCY1, ADCY5
G-protein alpha subunit, group S, and Olfactory learning: ADCY3, LOC102900772, ADCY9, GNAL, GNAS
Adenylate cyclase, conserved domain, and Negative regulation of syncytium formation by plasma membrane fusion: ADCY6, ADCY4, RAPGEF4, RAPGEF3, ADCY2, ADCY5
Ribonucleoside monophosphate biosynthetic process, and Nicotinate and nicotinamide metabolism: AMPD3, IMPDH1, NAPRT, PFAS, NT5C1A, PNP, ATIC, IMPDH2, GMPR, AMPD1, UPP1, UCK1, NUDT12, UPRT, AMPD2, PPAT, DCK, HPRT1-2, NT5C3B, CMPK2, QPRT, NT5C2, LOC101084705, DCTPP1, ADK, ADA2, NT5C, CDA, APRT, DCTD, ADSS1, NUDT16, UCK2, NT5M, GMPS, UCKL1, CMPK1, ADA, DGUOK, ADSL, NMNAT3, GMPR2, NT5E, RDH14, ADSS2
Pyrimidine metabolism, and Pyridine nucleotide biosynthesis: NAPRT, NT5C1A, PNP, UPP1, UCK1, NUDT12, UPRT, DCK, NT5C3B, CMPK2, QPRT, NT5C2, DCTPP1, ADA2, NT5C, CDA, APRT, DCTD, UCK2, NT5M, UCKL1, CMPK1, DGUOK, NMNAT3, NT5E, RDH14
Nicotinate and nicotinamide metabolism, and Deoxyribonucleotide biosynthetic process: NAPRT, NT5C1A, PNP, NUDT12, DCK, NT5C3B, CMPK2, QPRT, NT5C2, DCTPP1, ADA2, NT5C, APRT, DCTD, NT5M, CMPK1, DGUOK, NMNAT3, NT5E, RDH14
2-deoxyribonucleotide metabolic process, and Ribonucleoside biosynthetic process: NT5C1A, PNP, DCK, NT5C3B, CMPK2, NT5C2, DCTPP1, ADA2, NT5C, APRT, DCTD, CMPK1, DGUOK, RDH14
UMP kinase activity, and 5-nucleotidase activity: DCK, CMPK2, NT5C2, NT5C, DCTD, CMPK1, RDH14
Mixed, incl. dAMP metabolic process, and Purine nucleobase binding: NT5C1A, PNP, NT5C3B, ADA2, APRT, DGUOK
Pyridine nucleotide biosynthesis, and ADP catabolic process: NAPRT, NUDT12, QPRT, NT5M, NMNAT3, NT5E
GINS complex, and Replication fork arrest: GINS2, TIMELESS, GINS4, GINS3, TIPIN, GINS1
UMP salvage, and Deoxycytidine deaminase activity: UPP1, UCK1, UPRT, CDA, UCK2
Purine ribonucleoside monophosphate biosynthetic process: AMPD3, IMPDH1, PFAS, ATIC, IMPDH2, GMPR, AMPD1, AMPD2, PPAT, HPRT1-2, LOC101084705, ADK, ADSS1, NUDT16, GMPS, ADA, ADSL, GMPR2, ADSS2
Purine ribonucleoside monophosphate biosynthetic process: AMPD3, IMPDH1, ATIC, IMPDH2, GMPR, AMPD1, AMPD2, HPRT1-2, ADSS1, NUDT16, GMPS, ADSL
AMP deaminase, and De novo AMP biosynthetic process: AMPD3, ATIC, AMPD1, AMPD2, HPRT1-2, ADSS1, ADSL
cGMP metabolic process, and Guanylin: NPR1, NPR3, GUCA2A, PRKG2, NPPC, M3WKD8_FELCA, M3X2R5_FELCA, GUCY2C, PRKG1, PDE5A, GUCY1A1, GUCY1B1, PDE2A, GUCY1A2, NPPA, GUCA2B, NPR2
Natriuretic peptide receptor activity, and Guanylin: NPR1, NPR3, GUCA2A, NPPC, M3X2R5_FELCA, GUCY2C, PDE5A, PDE2A, NPPA, GUCA2B, NPR2
Natriuretic peptide, and cGMP catabolic process: NPR1, NPPC, PDE5A, PDE2A, NPPA, NPR2
